Arginine and proline metabolism in Saccharomyces cerevisiae S288C
Subsystem of ecYeastGEM_batch (ecModels, model), a genome-scale metabolic model of Saccharomyces cerevisiae S288C. It holds 39 reactions and 18 genes.

- H+ + S-adenosyl-L-methionine + 0.0001634 prot_P21182 -> CO2 + S-adenosylmethioninamine in the cytoplasm. adenosylmethionine decarboxylase (No1), encoded by SPE2 [YOL052C].
- putrescine + S-adenosylmethioninamine + 0.0001462 prot_Q12074 -> 5'-S-methyl-5'-thioadenosine + H+ + spermidine in the cytoplasm. spermidine synthase (No1), encoded by SPE3 [YPR069C].
- S-adenosylmethioninamine + spermidine + 8.6806e-06 prot_Q12455 -> 5'-S-methyl-5'-thioadenosine + H+ + spermine in the cytoplasm. spermine synthase (No1), encoded by SPE4 [YLR146C].
- H2O + oxygen + spermine + 7.1225e-06 prot_P50264 -> 3-aminopropanal + hydrogen peroxide + spermidine in the cytoplasm. poylamine oxidase (No1), encoded by FMS1 [YMR020W].
- acetaldehyde [mitochondrion] + H2O [mitochondrion] + NAD [mitochondrion] + 7.7375e-06 prot_P46367 [cytoplasm] -> acetate [mitochondrion] + 2 H+ [mitochondrion] + NADH [mitochondrion]. aldehyde dehydrogenase (acetylaldehyde, NAD) (No1), encoded by ALD4 [YOR374W].
- acetaldehyde + H2O + NADP(+) -> pmet_r_0175 in the mitochondrion. aldehyde dehydrogenase (acetylaldehyde, NADP) (arm), encoded by ALD5 [YER073W] or ALD4 [YOR374W].
- pmet_r_0175 [mitochondrion] + 7.7375e-06 prot_P40047 [cytoplasm] -> acetate [mitochondrion] + 2 H+ [mitochondrion] + NADPH [mitochondrion]. aldehyde dehydrogenase (acetylaldehyde, NADP) (No1), encoded by ALD5 [YER073W].
- 7.7375e-06 prot_P46367 [cytoplasm] + pmet_r_0175 [mitochondrion] -> acetate [mitochondrion] + 2 H+ [mitochondrion] + NADPH [mitochondrion]. aldehyde dehydrogenase (acetylaldehyde, NADP) (No2), encoded by ALD4 [YOR374W].
- H2O [mitochondrion] + indol-3-ylacetaldehyde [mitochondrion] + NAD [mitochondrion] + 3.9085e-06 prot_P46367 [cytoplasm] -> 2 H+ [mitochondrion] + indole-3-acetate [mitochondrion] + NADH [mitochondrion]. aldehyde dehydrogenase (indole-3-acetaldehyde, NAD) (No1), encoded by ALD4 [YOR374W].
- H2O + indol-3-ylacetaldehyde + NADP(+) -> pmet_r_0178 in the mitochondrion. aldehyde dehydrogenase (indole-3-acetaldehyde, NADP) (arm), encoded by ALD5 [YER073W] or ALD4 [YOR374W].
- 3.9085e-06 prot_P40047 [cytoplasm] + pmet_r_0178 [mitochondrion] -> 2 H+ [mitochondrion] + indole-3-acetate [mitochondrion] + NADPH [mitochondrion]. aldehyde dehydrogenase (indole-3-acetaldehyde, NADP) (No1), encoded by ALD5 [YER073W].
- 3.9085e-06 prot_P46367 [cytoplasm] + pmet_r_0178 [mitochondrion] -> 2 H+ [mitochondrion] + indole-3-acetate [mitochondrion] + NADPH [mitochondrion]. aldehyde dehydrogenase (indole-3-acetaldehyde, NADP) (No2), encoded by ALD4 [YOR374W].
- 4-aminobutanal [mitochondrion] + H2O [mitochondrion] + NAD [mitochondrion] + 3.9085e-06 prot_P46367 [cytoplasm] -> gamma-aminobutyrate [mitochondrion] + 2 H+ [mitochondrion] + NADH [mitochondrion]. Aminobutyraldehyde dehydrogenase (No1), encoded by ALD4 [YOR374W].
- H2O + L-arginine + 0.0010288 prot_P00812 -> ornithine + urea in the cytoplasm. arginase (No1), encoded by CAR1 [YPL111W].
- H+ + ornithine + 6.6138e-05 prot_P08432 -> CO2 + putrescine in the cytoplasm. ornithine decarboxylase (No1), encoded by SPE1 [YKL184W].
- 2-oxoglutarate + ornithine + 2.8534e-06 prot_P07991 -> L-glutamate + L-glutamic 5-semialdehyde in the cytoplasm. ornithine transaminase (No1), encoded by CAR2 [YLR438W].
- ATP + L-glutamate + 2.4123e-05 prot_P32264 -> ADP + L-gamma-glutamyl phosphate in the cytoplasm. glutamate 5-kinase (No1), encoded by PRO1 [YDR300C].
- H+ + L-gamma-glutamyl phosphate + NADPH + 3.1271e-06 prot_P54885 -> L-glutamic 5-semialdehyde + NADP(+) + phosphate in the cytoplasm. glutamate-5-semialdehyde dehydrogenase (No1), encoded by PRO2 [YOR323C].
- acetaldehyde + H2O + NADP(+) + 1.2626e-05 prot_P54115 -> acetate + 2 H+ + NADPH in the cytoplasm. aldehyde dehydrogenase (acetaldehyde, NADP) (No1), encoded by ALD6 [YPL061W].
- H2O + indol-3-ylacetaldehyde + NADP(+) + 1.2626e-05 prot_P54115 -> 2 H+ + indole-3-acetate + NADPH in the cytoplasm. aldehyde dehydrogenase (indole-3-acetaldehyde, NADP) (No1), encoded by ALD6 [YPL061W].
- L-glutamate + oxaloacetate + 4.8393e-07 prot_P23542 -> 2-oxoglutarate + L-aspartate in the cytoplasm. aspartate transaminase (reversible) (No1), encoded by AAT2 [YLR027C].
- 2-oxoglutarate + L-aspartate + 8.6266e-07 prot_P23542 -> L-glutamate + oxaloacetate in the cytoplasm. aspartate transaminase (No1), encoded by AAT2 [YLR027C].
- 2-oxoglutarate + erythro-4-hydroxy-L-glutamic acid + 8.6266e-07 prot_P23542 -> 4-hydroxy-2-oxoglutarate + L-glutamate in the cytoplasm. L-erythro-4-hydroxyglutamate:2-oxoglutarate aminotransferase (No1), encoded by AAT2 [YLR027C].
- cytosine + H+ + H2O + 1.634e-06 prot_Q12178 -> ammonium + uracil in the cytoplasm. cytosine deaminase (No1), encoded by FCY1 [YPR062W].
- H2O + N(1)-acetylspermine + oxygen + 7.1225e-06 prot_P50264 -> 3-aminopropanal + hydrogen peroxide + N(1)-acetylspermidine in the cytoplasm. poylamine oxidase (No1), encoded by FMS1 [YMR020W].
- H2O + N(1)-acetylspermidine + oxygen + 7.1225e-06 prot_P50264 -> 3-aminopropanal + hydrogen peroxide + N-acetylputrescine in the cytoplasm. polyamine oxidase (No1), encoded by FMS1 [YMR020W].
- FAD [mitochondrion] + L-proline [mitochondrion] + 8.2919e-06 prot_P09368 [cytoplasm] -> 1-pyrroline-5-carboxylate [mitochondrion] + FADH2 [mitochondrion]. proline oxidase (NAD) (No1), encoded by PUT1 [YLR142W].
- 1-pyrroline-5-carboxylate [mitochondrion] + 2 H2O [mitochondrion] + NAD [mitochondrion] + 0.00018519 prot_P07275 [cytoplasm] -> H+ [mitochondrion] + L-glutamate [mitochondrion] + NADH [mitochondrion]. 1-pyrroline-5-carboxylate dehydrogenase (No1), encoded by PUT2 [YHR037W].
- L-glutamate [mitochondrion] + oxaloacetate [mitochondrion] + 4.8393e-07 prot_Q01802 [cytoplasm] -> 2-oxoglutarate [mitochondrion] + L-aspartate [mitochondrion]. aspartate transaminase (No1), encoded by AAT1 [YKL106W].
- 2-oxoglutarate [mitochondrion] + erythro-4-hydroxy-L-glutamic acid [mitochondrion] + 8.6266e-07 prot_Q01802 [cytoplasm] -> 4-hydroxy-2-oxoglutarate [mitochondrion] + L-glutamate [mitochondrion]. L-erythro-4-hydroxyglutamate:2-oxoglutarate aminotransferase (No1), encoded by AAT1 [YKL106W].
- 1-pyrroline-5-carboxylate + 2 H+ + NADPH + 4.0026e-07 prot_P32263 -> L-proline + NADP(+) in the cytoplasm. pyrroline-5-carboxylate reductase (No1), encoded by PRO3 [YER023W].
- 2-oxoglutarate [peroxisome] + L-aspartate [peroxisome] + 8.6266e-07 prot_P23542 [cytoplasm] -> L-glutamate [peroxisome] + oxaloacetate [peroxisome]. aspartate transaminase (No1), encoded by AAT2 [YLR027C].
- 3-(4-hydroxyphenyl)pyruvate [peroxisome] + L-glutamate [peroxisome] + 4.1459e-07 prot_P23542 [cytoplasm] -> 2-oxoglutarate [peroxisome] + L-tyrosine [peroxisome]. tyrosine transaminase (No1), encoded by AAT2 [YLR027C].
- 2-oxoglutarate [peroxisome] + erythro-4-hydroxy-L-glutamic acid [peroxisome] + 8.6266e-07 prot_P23542 [cytoplasm] -> 4-hydroxy-2-oxoglutarate [peroxisome] + L-glutamate [peroxisome]. L-erythro-4-hydroxyglutamate:2-oxoglutarate aminotransferase (No1), encoded by AAT2 [YLR027C].
- L-glutamate [peroxisome] + oxaloacetate [peroxisome] + 4.8393e-07 prot_P23542 [cytoplasm] -> 2-oxoglutarate [peroxisome] + L-aspartate [peroxisome]. aspartate transaminase (reversible) (No1), encoded by AAT2 [YLR027C].
- 1-pyrroline-3-hydroxy-5-carboxylic acid [mitochondrion] + 2 H2O [mitochondrion] + NAD [mitochondrion] + 0.00018519 prot_P07275 [cytoplasm] -> erythro-4-hydroxy-L-glutamic acid [mitochondrion] + H+ [mitochondrion] + NADH [mitochondrion]. L-1-pyrroline-3-hydroxy-5-carboxylate dehydrogenase (No1), encoded by PUT2 [YHR037W].
- erythro-4-hydroxy-L-glutamic acid [mitochondrion] + H+ [mitochondrion] + NADH [mitochondrion] + 0.00018519 prot_P07275 [cytoplasm] -> 1-pyrroline-3-hydroxy-5-carboxylic acid [mitochondrion] + 2 H2O [mitochondrion] + NAD [mitochondrion]. L-1-pyrroline-3-hydroxy-5-carboxylate dehydrogenase (reversible) (No1), encoded by PUT2 [YHR037W].
- erythro-4-hydroxy-L-glutamic acid [mitochondrion] + 2 H+ [mitochondrion] + NADH [mitochondrion] + 0.00018519 prot_P07275 [cytoplasm] -> H2O [mitochondrion] + L-4-hydroxyglutamic semialdehyde [mitochondrion] + NAD [mitochondrion]. L-4-hydroxyglutamate semialdehyde dehydrogenase (reversible) (No1), encoded by PUT2 [YHR037W].
- H2O [mitochondrion] + L-4-hydroxyglutamic semialdehyde [mitochondrion] + NAD [mitochondrion] + 0.00018519 prot_P07275 [cytoplasm] -> erythro-4-hydroxy-L-glutamic acid [mitochondrion] + 2 H+ [mitochondrion] + NADH [mitochondrion]. L-4-hydroxyglutamate semialdehyde dehydrogenase (No1), encoded by PUT2 [YHR037W].